DNA replication in Sphingobacterium cellulitidis

Class: Genetic information processing. Proteins placed by automatic annotation (unreviewed entries).

Member: ribonucleoside-diphosphate reductase (EC 1.17.4.1). Genes: GCM10011516_24160 (A0A8H9G0R4), GCM10011516_24170 (A0A8H9KU40)
  a 2'-deoxyribonucleoside 5'-diphosphate + [thioredoxin]-disulfide + H2O = a ribonucleoside 5'-diphosphate + [thioredoxin]-dithiol [RHEA:23252]
